Carbohydrate-Binding Module family CBM89

CAZy family.
Activities in Family: beechwood xylan and rye arabinoxylan binding
3D Structure Status: β-helix
Note: Family created after Cabral and coworkers [PMID:35110564] who demonstrated binding activity on beechwood xylan and rye arabinoxylan of CBM89 from capibara gut metagenome MAG57. Module found appended to GH10 endo-b-1,4-xylanase.